Migut.M00147 targets
Mimulus guttatus, PlantRegMap

Method: promoter motif matches that lie in conserved elements or pass the FunTFBS conservation filter

Targets with a functional binding site (FunTFBS) (3):
Migut.A01000, Migut.B01862, Migut.D00579

Targets with a motif in a conserved element (47):
Migut.G00652, Migut.D00776, Migut.M00088, Migut.H00583, Migut.E00012, Migut.D01408, Migut.B00976, Migut.C00874, Migut.K00287, Migut.L01293, Migut.N03232, Migut.M00089, Migut.F00232, Migut.H01958, Migut.L00514, Migut.G00676, Migut.K00419, Migut.D01809, Migut.H00921, Migut.E00155, Migut.C01165, Migut.N01542, Migut.J01018, Migut.O00425, Migut.J00347,
Migut.H00889, Migut.N00221, Migut.C01339, Migut.I01007, Migut.K00893, Migut.L01011, Migut.B00498, Migut.G00033, Migut.H01268, Migut.B00812, Migut.M01976, Migut.L00473, Migut.J00501, Migut.H02361, Migut.H00221, Migut.D02284, Migut.N01921, Migut.C00689, Migut.B01040, Migut.N00219, Migut.B00007, Migut.J01602
